Tyrosine metabolism in Cronobacter turicensis (strain DSM 18703 / LMG 23827 / z3032)
Subsystem of Path2Models BMID000000141663, a genome-scale metabolic model of Cronobacter turicensis (strain DSM 18703 / LMG 23827 / z3032). It holds 11 reactions and 19 genes.
The model assigns no subsystems; reactions are grouped by the KEGG pathway of their KEGG reaction, so a group may be only a fragment of its pathway. Arrows are two-way because the pipeline did not curate directions.

reaction | equation | compartment | EC | gene rule | PMID
MNXR120_i: 4-Hydroxyphenylpyruvate:oxygen oxidoreductase (hydroxylating,decarboxylating) | CO(2) + homogentisate ⇌ 3-(4-hydroxyphenyl)pyruvate + dioxygen | intracellular | 1.13.11.27 | CTU_28300 | -
MNXR32524_i: L-tyrosine:2-oxoglutarate aminotransferase | 2-oxoglutarate + L-tyrosine zwitterion ⇌ 3-(4-hydroxyphenyl)pyruvate + L-glutamate | intracellular | 2.6.1.1, 2.6.1.5, 2.6.1.57, 2.6.1.9 | CTU_15360 or CTU_27180 or CTU_37610 | -
MNXR14134_i: L-Tyrosine:oxygen oxidoreductase (deaminating) | H(+) + H2O + dioxygen + L-tyrosine zwitterion ⇌ H(+) + NH4(+) + 3-(4-hydroxyphenyl)pyruvate + hydrogen peroxide | intracellular | 1.4.3.2 | CTU_15360 or CTU_27180 or CTU_37610 | -
MNXR18726_i: L-tyrosine:pyruvate aminotransferase | pyruvate + L-tyrosine zwitterion ⇌ 3-(4-hydroxyphenyl)pyruvate + L-alanine zwitterion | intracellular | 2.6.1.58 | CTU_15360 or CTU_27180 or CTU_37610 | -
MNXR4910_i: Succinate-semialdehyde:NADP+ oxidoreductase | 2 H(+) + succinate(2-) + NADPH ⇌ 4-oxobutanoate + H2O + NADP(+) | intracellular | 1.2.1.16, 1.2.1.79 | CTU_03500 or MetaCyc_GI0P_377_MONOMER or MetaCyc_GI0P_2224_MONOMER | -
MNXR4909_i: Succinate-semialdehyde:NAD+ oxidoreductase | 2 H(+) + NADH(2-) + succinate(2-) ⇌ 4-oxobutanoate + H2O + NAD(+) | intracellular | 1.2.1.16, 1.2.1.24 | CTU_03500 | -
MNXR111_i: 3,4-dihydroxyphenylethyleneglycol:NAD+ oxidoreductase | 3,4-dihydroxyphenylethyleneglycol + NAD(+) ⇌ H(+) + NADH(2-) + 3,4-dihydroxymandelaldehyde | intracellular | 1.1.1.1 | CTU_01340 or CTU_22450 or CTU_22760 or CTU_23840 or MetaCyc_GI0P_3694_MONOMER or MetaCyc_GI0P_364_MONOMER or MetaCyc_GI0P_639_MONOMER or MetaCyc_GI0P_2303_MONOMER or MetaCyc_GI0P_2334_MONOMER or MetaCyc_GI0P_3113_MONOMER | -
MNXR117_i: 3,4-Dihydroxymandelaldehyde:NAD+ oxidoreductase | H(+) + H(+) + NADH(2-) + 3,4-dihydroxymandelate ⇌ 3,4-dihydroxymandelaldehyde + H2O + NAD(+) | intracellular | 1.2.1.3, 1.2.1.5 | MetaCyc_GI0P_1939_MONOMER or MetaCyc_GI0P_2335_MONOMER | -
MNXR15629_i: 4-Hydroxyphenylethanol:NAD+ oxidoreductase | H(+) + NADH(2-) + (4-hydroxyphenyl)acetaldehyde ⇌ 2-(4-hydroxyphenyl)ethanol + NAD(+) | intracellular | 1.1.1.1, 1.1.1.90 | MetaCyc_GI0P_3694_MONOMER or MetaCyc_GI0P_364_MONOMER or MetaCyc_GI0P_639_MONOMER or MetaCyc_GI0P_2303_MONOMER or MetaCyc_GI0P_2334_MONOMER or MetaCyc_GI0P_3113_MONOMER | -
MNXR115_i: 3,4-Dihydroxyphenylacetaldehyde:NAD+ oxidoreductase | 2 H(+) + NADH(2-) + (3,4-dihydroxyphenyl)acetate ⇌ 3,4-dihydroxyphenylacetaldehyde + H2O + NAD(+) | intracellular | 1.2.1.29, 1.2.1.3, 1.2.1.5 | MetaCyc_GI0P_1939_MONOMER or MetaCyc_GI0P_2335_MONOMER | -
MNXR177_i: 3-Methoxy-4-hydroxyphenylglycolaldehyde:NAD+ oxidoreductase | 2 H(+) + NADH(2-) + vanillylmandelate ⇌ 3-methoxy-4-hydroxyphenylglycolaldehyde + H2O + NAD(+) | intracellular | 1.2.1.3, 1.2.1.5 | MetaCyc_GI0P_1939_MONOMER or MetaCyc_GI0P_2335_MONOMER | -

Genes: CTU_28300, CTU_03500, MetaCyc_GI0P_377_MONOMER, MetaCyc_GI0P_2224_MONOMER, CTU_01340, CTU_22450, CTU_22760, CTU_23840, MetaCyc_GI0P_3694_MONOMER, MetaCyc_GI0P_364_MONOMER, MetaCyc_GI0P_639_MONOMER, MetaCyc_GI0P_2303_MONOMER, MetaCyc_GI0P_2334_MONOMER, MetaCyc_GI0P_3113_MONOMER, CTU_15360, CTU_27180, CTU_37610, MetaCyc_GI0P_1939_MONOMER, MetaCyc_GI0P_2335_MONOMER